One subsystem of Lelliottia_amnigena_S3_bc3__testmultiplegenomes_RAST_fbamodel_SEED_model (TheMEMOLab/SalmonMicrobialGenomeAtlas_SMGA), a genome-scale metabolic model of Lelliottia amnigena: 9 reactions and 8 genes.
The model file names no subsystems; reactions are grouped by the subsystem or pathway that their identifiers have in BiGG, VMH, KEGG or MetaCyc, so a group may be only a fragment of its pathway.

1. Acetyl-CoA:acetyl-CoA C-acetyltransferase, EC 2.3.1.9
   2 Acetyl-CoA → CoA + Acetoacetyl-CoA  (cytosol_0)
   Genes: Lelliottia_amnigena_S3_bc3__testmultiplegenomes.RAST.CDS.1582 or (Lelliottia_amnigena_S3_bc3__testmultiplegenomes.RAST.CDS.1090 or Lelliottia_amnigena_S3_bc3__testmultiplegenomes.RAST.CDS.1091 or Lelliottia_amnigena_S3_bc3__testmultiplegenomes.RAST.CDS.2296)

2. (S)-3-Hydroxybutanoyl-CoA:NAD+ oxidoreductase, EC 1.1.1.211, 1.1.1.35
   NAD + (S)-3-Hydroxybutyryl-CoA ⇌ NADH + H+ + Acetoacetyl-CoA  (cytosol_0)
   Genes: (Lelliottia_amnigena_S3_bc3__testmultiplegenomes.RAST.CDS.1088 or Lelliottia_amnigena_S3_bc3__testmultiplegenomes.RAST.CDS.1089 or Lelliottia_amnigena_S3_bc3__testmultiplegenomes.RAST.CDS.2295) or (Lelliottia_amnigena_S3_bc3__testmultiplegenomes.RAST.CDS.2295 or Lelliottia_amnigena_S3_bc3__testmultiplegenomes.RAST.CDS.1089 or Lelliottia_amnigena_S3_bc3__testmultiplegenomes.RAST.CDS.1088)

3. (S)-3-Hydroxybutanoyl-CoA hydro-lyase, EC 4.2.1.-, 4.2.1.17, 4.2.1.55
   (S)-3-Hydroxybutyryl-CoA → H2O + Crotonyl-CoA  (cytosol_0)
   Genes: Lelliottia_amnigena_S3_bc3__testmultiplegenomes.RAST.CDS.2295 or Lelliottia_amnigena_S3_bc3__testmultiplegenomes.RAST.CDS.1089 or Lelliottia_amnigena_S3_bc3__testmultiplegenomes.RAST.CDS.1088

4. Octanoyl-CoA:oxygen 2-oxidoreductase, EC 1.3.3.6, 1.3.99.-, 1.3.99.13
   FAD + H+ + Octanoyl-CoA ⇌ FADH2 + (2E)-Octenoyl-CoA  (cytosol_0)
   Genes: Lelliottia_amnigena_S3_bc3__testmultiplegenomes.RAST.CDS.3387

5. Decanoyl-CoA:(acceptor) 2,3-oxidoreductase, EC 1.3.3.6, 1.3.99.-, 1.3.99.13
   FAD + H+ + Decanoyl-CoA ⇌ FADH2 + (2E)-Decenoyl-CoA  (cytosol_0)
   Genes: Lelliottia_amnigena_S3_bc3__testmultiplegenomes.RAST.CDS.3387

6. Tetradecanoyl-CoA:(acceptor) 2,3-oxidoreductase, EC 1.3.3.6, 1.3.99.-, 1.3.99.13
   FAD + H+ + Myristoyl-CoA ⇌ FADH2 + (2E)-Tetradecenoyl-CoA  (cytosol_0)
   Genes: Lelliottia_amnigena_S3_bc3__testmultiplegenomes.RAST.CDS.3387

7. (S)-3-Hydroxybutanoyl-CoA 3-epimerase, EC 5.1.2.3
   (S)-3-Hydroxybutyryl-CoA ⇌ (R)-3-Hydroxybutanoyl-CoA  (cytosol_0)
   Genes: Lelliottia_amnigena_S3_bc3__testmultiplegenomes.RAST.CDS.1088 or Lelliottia_amnigena_S3_bc3__testmultiplegenomes.RAST.CDS.2295 or Lelliottia_amnigena_S3_bc3__testmultiplegenomes.RAST.CDS.1089

8. Palmitoyl-CoA:oxygen 2-oxidoreductase, EC 1.3.3.6, 1.3.8.9, 1.3.99.-
   FAD + H+ + Palmitoyl-CoA ⇌ FADH2 + (2E)-Hexadecenoyl-CoA  (cytosol_0)
   Genes: Lelliottia_amnigena_S3_bc3__testmultiplegenomes.RAST.CDS.3387

9. Hexanoyl-CoA:(acceptor) 2,3-oxidoreductase, EC 1.3.3.6, 1.3.8.1, 1.3.99.-
   FAD + H+ + Hexanoyl-CoA ⇌ FADH2 + (2E)-Hexenoyl-CoA  (cytosol_0)
   Genes: Lelliottia_amnigena_S3_bc3__testmultiplegenomes.RAST.CDS.3387

Genes: Lelliottia_amnigena_S3_bc3__testmultiplegenomes.RAST.CDS.1582, Lelliottia_amnigena_S3_bc3__testmultiplegenomes.RAST.CDS.1090, Lelliottia_amnigena_S3_bc3__testmultiplegenomes.RAST.CDS.1091, Lelliottia_amnigena_S3_bc3__testmultiplegenomes.RAST.CDS.2296, Lelliottia_amnigena_S3_bc3__testmultiplegenomes.RAST.CDS.2295, Lelliottia_amnigena_S3_bc3__testmultiplegenomes.RAST.CDS.1089, Lelliottia_amnigena_S3_bc3__testmultiplegenomes.RAST.CDS.1088, Lelliottia_amnigena_S3_bc3__testmultiplegenomes.RAST.CDS.3387

Subsystem: Fatty Acid Degradation